Organism: Medicago truncatula
Source: MapMan bin assignment (PLAZA 5.0)

Genes assigned to this bin (447):
Medtr0007s0220 Medtr0015s0060 Medtr0073s0020 Medtr0205s0040 Medtr0289s0020 Medtr0289s0030 Medtr0394s0020 Medtr0464s0040 Medtr0491s0010 Medtr0491s0030 Medtr0685s0020 Medtr0690s0010 Medtr0830s0010 Medtr1242s0010 Medtr1g010250 Medtr1g026075 Medtr1g026940 Medtr1g026990 Medtr1g027030 Medtr1g027040 Medtr1g027050 Medtr1g027060 Medtr1g027070 Medtr1g027140 Medtr1g027150
Medtr1g027160 Medtr1g027200 Medtr1g027250 Medtr1g027320 Medtr1g027370 Medtr1g027410 Medtr1g027420 Medtr1g027440 Medtr1g027460 Medtr1g027470 Medtr1g027500 Medtr1g027540 Medtr1g027680 Medtr1g027690 Medtr1g027700 Medtr1g027730 Medtr1g027740 Medtr1g027820 Medtr1g027830 Medtr1g027840 Medtr1g027890 Medtr1g027930 Medtr1g027960 Medtr1g027970 Medtr1g027990
Medtr1g028020 Medtr1g028080 Medtr1g028100 Medtr1g028130 Medtr1g028170 Medtr1g028210 Medtr1g028220 Medtr1g028230 Medtr1g028280 Medtr1g028290 Medtr1g029930 Medtr1g029950 Medtr1g031200 Medtr1g031220 Medtr1g031280 Medtr1g031320 Medtr1g031400 Medtr1g031430 Medtr1g031450 Medtr1g031460 Medtr1g031510 Medtr1g031520 Medtr1g031530 Medtr1g031540 Medtr1g031560
Medtr1g031580 Medtr1g031780 Medtr1g032930 Medtr1g039080 Medtr1g040077 Medtr1g040200 Medtr1g040575 Medtr1g040595 Medtr1g040625 Medtr1g043690 Medtr1g044650 Medtr1g052850 Medtr1g054220 Medtr1g054240 Medtr1g054245 Medtr1g061630 Medtr1g064630 Medtr1g081665 Medtr1g088945 Medtr1g091040 Medtr1g096810 Medtr1g096870 Medtr1g097290 Medtr1g102710 Medtr1g104555
Medtr1g105630 Medtr1g105730 Medtr1g105835 Medtr1g105840 Medtr1g108910 Medtr1g110140 Medtr1g110160 Medtr1g110220 Medtr1g110230 Medtr1g110260 Medtr1g110270 Medtr1g115485 Medtr2g005290 Medtr2g005455 Medtr2g008740 Medtr2g012350 Medtr2g012533 Medtr2g013210 Medtr2g018145 Medtr2g029010 Medtr2g034830 Medtr2g036480 Medtr2g038675 Medtr2g039300 Medtr2g067970
Medtr2g067980 Medtr2g067990 Medtr2g068650 Medtr2g072600 Medtr2g072620 Medtr2g072640 Medtr2g072740 Medtr2g074820 Medtr2g075230 Medtr2g080100 Medtr2g080250 Medtr2g081805 Medtr2g085065 Medtr2g087190 Medtr2g090860 Medtr2g095960 Medtr2g096960 Medtr2g100450 Medtr2g100470 Medtr3g007600 Medtr3g007730 Medtr3g008850 Medtr3g008860 Medtr3g011630 Medtr3g011730
Medtr3g011960 Medtr3g028630 Medtr3g028650 Medtr3g030840 Medtr3g031510 Medtr3g037690 Medtr3g060350 Medtr3g062420 Medtr3g067765 Medtr3g067770 Medtr3g067775 Medtr3g070570 Medtr3g073260 Medtr3g082920 Medtr3g088715 Medtr3g088855 Medtr3g090665 Medtr3g090800 Medtr3g091290 Medtr3g092360 Medtr3g094710 Medtr3g095580 Medtr3g096100 Medtr3g096590 Medtr3g100020
Medtr3g100680 Medtr3g102450 Medtr3g117910 Medtr3g437500 Medtr3g437510 Medtr3g460960 Medtr3g465590 Medtr4g011240 Medtr4g016490 Medtr4g023500 Medtr4g027305 Medtr4g036695 Medtr4g044393 Medtr4g044663 Medtr4g057260 Medtr4g061330 Medtr4g061550 Medtr4g061570 Medtr4g061860 Medtr4g063935 Medtr4g063945 Medtr4g068740 Medtr4g073220 Medtr4g073230 Medtr4g076670
Medtr4g084670 Medtr4g088945 Medtr4g088975 Medtr4g091800 Medtr4g092520 Medtr4g092530 Medtr4g092550 Medtr4g092560 Medtr4g094040 Medtr4g097810 Medtr4g098820 Medtr4g103850 Medtr4g114240 Medtr4g114250 Medtr4g114270 Medtr4g114280 Medtr4g117020 Medtr4g117030 Medtr4g117040 Medtr4g117800 Medtr4g118355 Medtr4g123480 Medtr4g123490 Medtr4g126930 Medtr5g006160
Medtr5g007590 Medtr5g013070 Medtr5g013130 Medtr5g015770 Medtr5g024410 Medtr5g025180 Medtr5g025880 Medtr5g029670 Medtr5g032010 Medtr5g049520 Medtr5g057345 Medtr5g057660 Medtr5g058090 Medtr5g067310 Medtr5g068290 Medtr5g072500 Medtr5g079540 Medtr5g081320 Medtr5g082320 Medtr5g082380 Medtr5g087340 Medtr5g087370 Medtr5g089440 Medtr5g089890 Medtr5g094380
Medtr5g096530 Medtr6g004440 Medtr6g006200 Medtr6g006880 Medtr6g029470 Medtr6g029530 Medtr6g033895 Medtr6g036870 Medtr6g037350 Medtr6g045030 Medtr6g052970 Medtr6g052990 Medtr6g055680 Medtr6g065920 Medtr6g068970 Medtr6g069030 Medtr6g073003 Medtr6g074480 Medtr6g082700 Medtr6g082810 Medtr6g082830 Medtr6g082860 Medtr6g082870 Medtr6g082890 Medtr6g082930
Medtr6g082950 Medtr6g083210 Medtr6g083270 Medtr6g083290 Medtr6g083300 Medtr6g083740 Medtr6g083760 Medtr6g083780 Medtr6g083980 Medtr6g088770 Medtr6g090615 Medtr6g445600 Medtr6g453220 Medtr6g463630 Medtr6g463700 Medtr6g471820 Medtr7g007550 Medtr7g007560 Medtr7g007620 Medtr7g007630 Medtr7g009940 Medtr7g009970 Medtr7g010000 Medtr7g010010 Medtr7g012580
Medtr7g013350 Medtr7g013680 Medtr7g015290 Medtr7g015320 Medtr7g015620 Medtr7g015750 Medtr7g015760 Medtr7g015780 Medtr7g015800 Medtr7g015850 Medtr7g018130 Medtr7g020850 Medtr7g022160 Medtr7g056533 Medtr7g056620 Medtr7g056653 Medtr7g056657 Medtr7g058840 Medtr7g060570 Medtr7g061220 Medtr7g068150 Medtr7g068190 Medtr7g073540 Medtr7g073580 Medtr7g078340
Medtr7g081840 Medtr7g082110 Medtr7g082280 Medtr7g082300 Medtr7g082360 Medtr7g082380 Medtr7g082400 Medtr7g082430 Medtr7g082460 Medtr7g082470 Medtr7g082490 Medtr7g082510 Medtr7g083960 Medtr7g083970 Medtr7g085860 Medtr7g087510 Medtr7g092880 Medtr7g096740 Medtr7g103420 Medtr7g116400 Medtr7g116650 Medtr7g118110 Medtr7g407090 Medtr7g407130 Medtr7g446190
Medtr7g451040 Medtr7g481590 Medtr7g481630 Medtr8g007570 Medtr8g007660 Medtr8g009660 Medtr8g011370 Medtr8g011410 Medtr8g011440 Medtr8g014690 Medtr8g014700 Medtr8g014730 Medtr8g014740 Medtr8g014760 Medtr8g014790 Medtr8g014860 Medtr8g014930 Medtr8g014970 Medtr8g015010 Medtr8g015040 Medtr8g015100 Medtr8g015150 Medtr8g015170 Medtr8g015190 Medtr8g015200
Medtr8g015290 Medtr8g015340 Medtr8g020640 Medtr8g021233 Medtr8g028110 Medtr8g028115 Medtr8g028895 Medtr8g030500 Medtr8g036870 Medtr8g041220 Medtr8g041670 Medtr8g041820 Medtr8g042370 Medtr8g044930 Medtr8g044940 Medtr8g047160 Medtr8g047210 Medtr8g047220 Medtr8g047230 Medtr8g051540 Medtr8g051600 Medtr8g051640 Medtr8g051850 Medtr8g051890 Medtr8g052050
Medtr8g052060 Medtr8g052080 Medtr8g052120 Medtr8g052170 Medtr8g052190 Medtr8g052200 Medtr8g052290 Medtr8g052420 Medtr8g052490 Medtr8g052513 Medtr8g052517 Medtr8g052570 Medtr8g057660 Medtr8g063470 Medtr8g064400 Medtr8g067630 Medtr8g074920 Medtr8g086010 Medtr8g088590 Medtr8g088745 Medtr8g088760 Medtr8g102960 Medtr8g104520 Medtr8g106970 Medtr8g442270
Medtr8g442290 Medtr8g442300 Medtr8g442310 Medtr8g442340 Medtr8g442370 Medtr8g442460 Medtr8g445940 Medtr8g445960 Medtr8g461120 Medtr8g461230 Medtr8g461250 Medtr8g461270 Medtr8g464430 Medtr8g464440 Medtr8g465590 Medtr8g468620 Medtr8g468710 Medtr8g469570 Medtr8g469650 Medtr8g469860 Medtr8g470170 Medtr8g470370

MapMan bin: Enzyme classification > EC_2 transferases > EC_2.7 transferase transferring phosphorus-containing group
Identifier: 50.2.7
Parent bin: Enzyme classification > EC_2 transferases
